MapMan bin: Solute transport > carrier-mediated transport > MFS superfamily > SP family > inositol transporter (INT)
Species: Punica granatum
Database: MapMan bin assignment (PLAZA 5.0)
Identifier: 24.2.2.1.3
Parent bin: Solute transport > carrier-mediated transport > MFS superfamily > SP family

Genes assigned to this bin (3):
- PGR031G2356
- PGR042G0618
- PGR142G1837
